Cholesterol metabolism in Vibrio cholerae A1552
Subsystem of AGORA2 Vibrio cholerae A1552, a genome-scale metabolic model of Vibrio cholerae A1552, version 2.01. It holds 4 reactions and 3 genes.

1. Dimethylallyltranstransferase, EC 2.5.1.1
   Dimethylallyl diphosphate + Isopentenyl diphosphate -> Geranyl diphosphate + Diphosphate  (cytosol)
   Genes: unknown gene and C1H56_RS00980 and unknown gene and C1H56_RS03255

2. Geranyltranstransferase, EC 2.5.1.10
   Geranyl diphosphate + Isopentenyl diphosphate -> Farnesyl diphosphate + Diphosphate  (cytosol)
   Genes: unknown gene and C1H56_RS03255 and C1H56_RS00980 and unknown gene

3. Farnesyltranstransferase, EC 2.5.1.29
   Farnesyl diphosphate + Isopentenyl diphosphate -> 2-trans,6-trans,10-trans-geranylgeranyl diphosphate(3-) + Diphosphate  (cytosol)
   Genes: C1H56_RS00980

4. Farnesyltranstransferase (Trans, Trans, Cis-Geranylgeranyl Diphosphate-Generating), EC 2.5.1.-
   Farnesyl diphosphate + Isopentenyl diphosphate -> Diphosphate + trans,trans,cis-Geranylgeranyl diphosphate  (cytosol)
   Genes: C1H56_RS10275